Tricarboxylic acid cycle in Zymomonas mobilis subsp. mobilis ZM4 = ATCC 31821

Class: Carbohydrate metabolism. Proteins placed by automatic annotation (unreviewed entries).

Sub-pathway: isocitrate from oxaloacetate
Step 1 of 2: citrate synthase (unknown stereospecificity) (EC 2.3.3.16); citrate (Si)-synthase (EC 2.3.3.1). Genes: ZMO1963 (Q5NL23)
  oxaloacetate + acetyl-CoA + H2O = citrate + CoA + H(+) [RHEA:16845]
Step 2 of 2: aconitate hydratase (EC 4.2.1.3). Genes: ZMO0543 (Q5NQ38)
  citrate = D-threo-isocitrate [RHEA:10336]

Sub-pathway: succinate from succinyl-CoA (ligase route)
Step 1 of 1: succinate--CoA ligase (ADP-forming) (EC 6.2.1.5); succinate--CoA ligase (GDP-forming) (EC 6.2.1.4). Genes: sucD (ZMO0567, Q5NQ14)
  succinate + ATP + CoA = succinyl-CoA + ADP + phosphate [RHEA:17661]
  GTP + succinate + CoA = succinyl-CoA + GDP + phosphate [RHEA:22120]
